Siroheme biosynthesis in Wallemia mellicola CBS 633.66

Class: Porphyrin-containing compound metabolism. Proteins placed by automatic annotation (unreviewed entries).

Sub-pathway: sirohydrochlorin from precorrin-2
Step 1 of 1: precorrin-2 dehydrogenase (EC 1.3.1.76). Genes: WALSEDRAFT_50897 (I4YEH1)
  precorrin-2 + NAD(+) = sirohydrochlorin + NADH + 2 H(+) [RHEA:15613]
